# Glycerophospholipid metabolism - Desulfofundulus kuznetsovii
KEGG pathway dku00564
Organism: Desulfofundulus kuznetsovii (Prokaryotes > Bacteria > Clostridia > Desulfofundulus)
Derived from the reference map by orthology, which does not show that the pathway is active here.
Class: Metabolism > Lipid metabolism

Reactions:
sn-Glycerol 3-phosphate <=> Glycerone phosphate. sn-Glycerol 3-phosphate + NAD+ <=> Glycerone phosphate + NADH + H+ (R00842, EC 1.1.1.94). Catalysed by glycerol-3-phosphate dehydrogenase (NAD(P)+): Desku_1836.
sn-Glycerol 3-phosphate <=> Glycerone phosphate. sn-Glycerol 3-phosphate + NADP+ <=> Glycerone phosphate + NADPH + H+ (R00844, EC 1.1.1.94). Catalysed by glycerol-3-phosphate dehydrogenase (NAD(P)+): Desku_1836.

Other genes on the map:
Desku_3351: glycerol-3-phosphate dehydrogenase, anaerobic,
Desku_3350: glycerol-3-phosphate dehydrogenase, anaerobic,
Desku_3349: glycerol-3-phosphate dehydrogenase, anaerobic,
